Efferocytosis - Paracoccus alcaliphilus
KEGG pathway palp04148
Organism: Paracoccus alcaliphilus (Prokaryotes > Bacteria > Alphaproteobacteria > Paracoccus)
Projected from a reference pathway through KEGG orthologs, so not all of it need apply to this organism.
Class: Cellular Processes > Transport and catabolism

Genes
* petA (JHW40_05605): ubiquinol-cytochrome c reductase iron-sulfur subunit [K00411; EC 7.1.1.8]
* rocF (JHW40_13915): arginase [K01476; EC 3.5.3.1]
* JHW40_18065: type III PLP-dependent enzyme [K01581; EC 4.1.1.17]
